Organism: Magnolia biondii
Source: MapMan bin assignment (PLAZA 5.0)

Genes assigned to this bin (56):
MBI01_g12904_MAGBIO, MBI01_g24029_MAGBIO, MBI02_g07699_MAGBIO, MBI03_g09114_MAGBIO, MBI03_g11137_MAGBIO, MBI03_g11405_MAGBIO, MBI04_g05745_MAGBIO, MBI04_g08947_MAGBIO, MBI04_g13841_MAGBIO, MBI04_g23915_MAGBIO, MBI04_g37592_MAGBIO, MBI04_g39244_MAGBIO, MBI05_g29696_MAGBIO, MBI05_g46007_MAGBIO, MBI06_g18685_MAGBIO, MBI06_g35288_MAGBIO, MBI07_g15279_MAGBIO, MBI07_g24350_MAGBIO, MBI07_g37844_MAGBIO, MBI07_g46335_MAGBIO, MBI10_g27415_MAGBIO, MBI10_g35588_MAGBIO, MBI11_g05340_MAGBIO, MBI11_g12228_MAGBIO, MBI11_g36866_MAGBIO,
MBI11_g42321_MAGBIO, MBI14_g05415_MAGBIO, MBI14_g09154_MAGBIO, MBI14_g10258_MAGBIO, MBI14_g17784_MAGBIO, MBI14_g32392_MAGBIO, MBI14_g34974_MAGBIO, MBI14_g37104_MAGBIO, MBI14_g45550_MAGBIO, MBI14_g46238_MAGBIO, MBI15_g01639_MAGBIO, MBI15_g10872_MAGBIO, MBI15_g10883_MAGBIO, MBI15_g17574_MAGBIO, MBI15_g19961_MAGBIO, MBI15_g36007_MAGBIO, MBI15_g36009_MAGBIO, MBI15_g36613_MAGBIO, MBI15_g39387_MAGBIO, MBI15_g39388_MAGBIO, MBI15_g46105_MAGBIO, MBI15_g47426_MAGBIO, MBI16_g09342_MAGBIO, MBI16_g09906_MAGBIO, MBI18_g10366_MAGBIO,
MBI18_g17309_MAGBIO, MBI18_g24213_MAGBIO, MBI18_g27140_MAGBIO, MBI19_g03263_MAGBIO, MBI19_g35846_MAGBIO, MBI19_g37075_MAGBIO

MapMan bin: RNA biosynthesis > transcriptional regulation > WRKY transcription factor activity > transcription factor (WRKY)
Identifier: 15.5.22.1
Parent bin: RNA biosynthesis > transcriptional regulation > WRKY transcription factor activity
